Regulon: Sme2.5_09080.1_g00001.1 targets (part 1 of 2)
Species: Solanum melongena
Database: PlantRegMap
Method: promoter scan with the factor's binding motif, no further support

Genes with the motif in their promoter (1946):
Sme2.5_00001.1_g00017.1, Sme2.5_00001.1_g00022.1, Sme2.5_00001.1_g00023.1, Sme2.5_00002.1_g00011.1, Sme2.5_00002.1_g00039.1, Sme2.5_00002.1_g00044.1, Sme2.5_00002.1_g00046.1, Sme2.5_00002.1_g00051.1, Sme2.5_00002.1_g00052.1, Sme2.5_00003.1_g00033.1, Sme2.5_00003.1_g00037.1, Sme2.5_00006.1_g00026.1, Sme2.5_00006.1_g00037.1, Sme2.5_00007.1_g00007.1, Sme2.5_00008.1_g00031.1, Sme2.5_00009.1_g00001.1, Sme2.5_00010.1_g00034.1, Sme2.5_00011.1_g00006.1, Sme2.5_00011.1_g00012.1, Sme2.5_00011.1_g00025.1, Sme2.5_00013.1_g00002.1, Sme2.5_00015.1_g00016.1, Sme2.5_00017.1_g00006.1, Sme2.5_00017.1_g00010.1, Sme2.5_00017.1_g00016.1,
Sme2.5_00018.1_g00020.1, Sme2.5_00019.1_g00014.1, Sme2.5_00022.1_g00019.1, Sme2.5_00023.1_g00025.1, Sme2.5_00024.1_g00028.1, Sme2.5_00026.1_g00006.1, Sme2.5_00026.1_g00023.1, Sme2.5_00027.1_g00031.1, Sme2.5_00028.1_g00010.1, Sme2.5_00029.1_g00028.1, Sme2.5_00029.1_g00037.1, Sme2.5_00031.1_g00018.1, Sme2.5_00035.1_g00006.1, Sme2.5_00039.1_g00003.1, Sme2.5_00039.1_g00004.1, Sme2.5_00041.1_g00009.1, Sme2.5_00041.1_g00027.1, Sme2.5_00042.1_g00006.1, Sme2.5_00042.1_g00007.1, Sme2.5_00046.1_g00016.1, Sme2.5_00047.1_g00002.1, Sme2.5_00047.1_g00026.1, Sme2.5_00048.1_g00012.1, Sme2.5_00052.1_g00005.1, Sme2.5_00053.1_g00028.1,
Sme2.5_00054.1_g00013.1, Sme2.5_00056.1_g00024.1, Sme2.5_00057.1_g00002.1, Sme2.5_00057.1_g00004.1, Sme2.5_00057.1_g00015.1, Sme2.5_00057.1_g00034.1, Sme2.5_00060.1_g00003.1, Sme2.5_00061.1_g00010.1, Sme2.5_00062.1_g00014.1, Sme2.5_00062.1_g00017.1, Sme2.5_00062.1_g00019.1, Sme2.5_00064.1_g00021.1, Sme2.5_00064.1_g00025.1, Sme2.5_00065.1_g00025.1, Sme2.5_00067.1_g00001.1, Sme2.5_00068.1_g00031.1, Sme2.5_00069.1_g00006.1, Sme2.5_00071.1_g00010.1, Sme2.5_00075.1_g00025.1, Sme2.5_00076.1_g00015.1, Sme2.5_00076.1_g00016.1, Sme2.5_00077.1_g00017.1, Sme2.5_00080.1_g00009.1, Sme2.5_00082.1_g00001.1, Sme2.5_00082.1_g00010.1,
Sme2.5_00083.1_g00013.1, Sme2.5_00083.1_g00016.1, Sme2.5_00084.1_g00016.1, Sme2.5_00085.1_g00002.1, Sme2.5_00085.1_g00003.1, Sme2.5_00086.1_g00015.1, Sme2.5_00087.1_g00023.1, Sme2.5_00088.1_g00022.1, Sme2.5_00094.1_g00009.1, Sme2.5_00094.1_g00017.1, Sme2.5_00095.1_g00017.1, Sme2.5_00098.1_g00005.1, Sme2.5_00099.1_g00003.1, Sme2.5_00099.1_g00011.1, Sme2.5_00101.1_g00005.1, Sme2.5_00102.1_g00021.1, Sme2.5_00104.1_g00015.1, Sme2.5_00104.1_g00016.1, Sme2.5_00108.1_g00008.1, Sme2.5_00109.1_g00011.1, Sme2.5_00110.1_g00013.1, Sme2.5_00110.1_g00019.1, Sme2.5_00110.1_g00020.1, Sme2.5_00113.1_g00013.1, Sme2.5_00113.1_g00023.1,
Sme2.5_00115.1_g00005.1, Sme2.5_00118.1_g00039.1, Sme2.5_00119.1_g00008.1, Sme2.5_00119.1_g00018.1, Sme2.5_00121.1_g00007.1, Sme2.5_00122.1_g00017.1, Sme2.5_00127.1_g00023.1, Sme2.5_00127.1_g00024.1, Sme2.5_00128.1_g00002.1, Sme2.5_00131.1_g00001.1, Sme2.5_00135.1_g00020.1, Sme2.5_00135.1_g00021.1, Sme2.5_00137.1_g00011.1, Sme2.5_00138.1_g00006.1, Sme2.5_00140.1_g00007.1, Sme2.5_00140.1_g00015.1, Sme2.5_00141.1_g00012.1, Sme2.5_00146.1_g00015.1, Sme2.5_00149.1_g00001.1, Sme2.5_00149.1_g00018.1, Sme2.5_00151.1_g00013.1, Sme2.5_00154.1_g00010.1, Sme2.5_00157.1_g00012.1, Sme2.5_00157.1_g00014.1, Sme2.5_00159.1_g00009.1,
Sme2.5_00160.1_g00004.1, Sme2.5_00161.1_g00005.1, Sme2.5_00161.1_g00022.1, Sme2.5_00162.1_g00008.1, Sme2.5_00164.1_g00007.1, Sme2.5_00166.1_g00006.1, Sme2.5_00166.1_g00007.1, Sme2.5_00168.1_g00009.1, Sme2.5_00171.1_g00004.1, Sme2.5_00175.1_g00001.1, Sme2.5_00176.1_g00008.1, Sme2.5_00179.1_g00011.1, Sme2.5_00183.1_g00014.1, Sme2.5_00189.1_g00014.1, Sme2.5_00189.1_g00015.1, Sme2.5_00191.1_g00010.1, Sme2.5_00192.1_g00001.1, Sme2.5_00192.1_g00012.1, Sme2.5_00193.1_g00007.1, Sme2.5_00196.1_g00012.1, Sme2.5_00196.1_g00020.1, Sme2.5_00197.1_g00006.1, Sme2.5_00201.1_g00002.1, Sme2.5_00204.1_g00010.1, Sme2.5_00213.1_g00012.1,
Sme2.5_00216.1_g00013.1, Sme2.5_00216.1_g00021.1, Sme2.5_00218.1_g00001.1, Sme2.5_00218.1_g00011.1, Sme2.5_00219.1_g00014.1, Sme2.5_00226.1_g00033.1, Sme2.5_00227.1_g00007.1, Sme2.5_00229.1_g00009.1, Sme2.5_00234.1_g00010.1, Sme2.5_00240.1_g00006.1, Sme2.5_00246.1_g00004.1, Sme2.5_00249.1_g00022.1, Sme2.5_00255.1_g00011.1, Sme2.5_00258.1_g00012.1, Sme2.5_00262.1_g00008.1, Sme2.5_00264.1_g00003.1, Sme2.5_00266.1_g00015.1, Sme2.5_00267.1_g00007.1, Sme2.5_00267.1_g00008.1, Sme2.5_00271.1_g00013.1, Sme2.5_00272.1_g00008.1, Sme2.5_00275.1_g00010.1, Sme2.5_00282.1_g00016.1, Sme2.5_00284.1_g00005.1, Sme2.5_00284.1_g00007.1,
Sme2.5_00286.1_g00016.1, Sme2.5_00288.1_g00019.1, Sme2.5_00296.1_g00012.1, Sme2.5_00297.1_g00002.1, Sme2.5_00298.1_g00001.1, Sme2.5_00303.1_g00009.1, Sme2.5_00304.1_g00006.1, Sme2.5_00304.1_g00016.1, Sme2.5_00305.1_g00001.1, Sme2.5_00306.1_g00005.1, Sme2.5_00311.1_g00017.1, Sme2.5_00312.1_g00012.1, Sme2.5_00315.1_g00005.1, Sme2.5_00320.1_g00002.1, Sme2.5_00320.1_g00011.1, Sme2.5_00332.1_g00005.1, Sme2.5_00336.1_g00006.1, Sme2.5_00336.1_g00008.1, Sme2.5_00337.1_g00010.1, Sme2.5_00338.1_g00010.1, Sme2.5_00340.1_g00015.1, Sme2.5_00342.1_g00008.1, Sme2.5_00342.1_g00011.1, Sme2.5_00342.1_g00012.1, Sme2.5_00345.1_g00004.1,
Sme2.5_00345.1_g00011.1, Sme2.5_00346.1_g00005.1, Sme2.5_00348.1_g00016.1, Sme2.5_00360.1_g00005.1, Sme2.5_00362.1_g00008.1, Sme2.5_00363.1_g00008.1, Sme2.5_00364.1_g00005.1, Sme2.5_00366.1_g00011.1, Sme2.5_00367.1_g00002.1, Sme2.5_00372.1_g00003.1, Sme2.5_00374.1_g00006.1, Sme2.5_00376.1_g00005.1, Sme2.5_00376.1_g00018.1, Sme2.5_00378.1_g00009.1, Sme2.5_00387.1_g00007.1, Sme2.5_00387.1_g00013.1, Sme2.5_00389.1_g00013.1, Sme2.5_00391.1_g00009.1, Sme2.5_00392.1_g00014.1, Sme2.5_00392.1_g00015.1, Sme2.5_00394.1_g00017.1, Sme2.5_00396.1_g00018.1, Sme2.5_00396.1_g00026.1, Sme2.5_00398.1_g00020.1, Sme2.5_00398.1_g00027.1,
Sme2.5_00398.1_g00030.1, Sme2.5_00401.1_g00023.1, Sme2.5_00402.1_g00005.1, Sme2.5_00402.1_g00011.1, Sme2.5_00405.1_g00018.1, Sme2.5_00406.1_g00012.1, Sme2.5_00406.1_g00013.1, Sme2.5_00410.1_g00003.1, Sme2.5_00415.1_g00012.1, Sme2.5_00416.1_g00011.1, Sme2.5_00417.1_g00002.1, Sme2.5_00420.1_g00018.1, Sme2.5_00421.1_g00010.1, Sme2.5_00422.1_g00016.1, Sme2.5_00422.1_g00023.1, Sme2.5_00422.1_g00024.1, Sme2.5_00423.1_g00008.1, Sme2.5_00427.1_g00010.1, Sme2.5_00436.1_g00009.1, Sme2.5_00438.1_g00008.1, Sme2.5_00441.1_g00013.1, Sme2.5_00442.1_g00006.1, Sme2.5_00444.1_g00004.1, Sme2.5_00445.1_g00017.1, Sme2.5_00446.1_g00011.1,
Sme2.5_00446.1_g00026.1, Sme2.5_00447.1_g00002.1, Sme2.5_00451.1_g00004.1, Sme2.5_00457.1_g00010.1, Sme2.5_00459.1_g00003.1, Sme2.5_00467.1_g00001.1, Sme2.5_00469.1_g00007.1, Sme2.5_00469.1_g00015.1, Sme2.5_00469.1_g00017.1, Sme2.5_00473.1_g00003.1, Sme2.5_00474.1_g00003.1, Sme2.5_00474.1_g00016.1, Sme2.5_00475.1_g00003.1, Sme2.5_00475.1_g00017.1, Sme2.5_00485.1_g00004.1, Sme2.5_00491.1_g00013.1, Sme2.5_00492.1_g00008.1, Sme2.5_00493.1_g00001.1, Sme2.5_00495.1_g00001.1, Sme2.5_00502.1_g00008.1, Sme2.5_00504.1_g00011.1, Sme2.5_00510.1_g00006.1, Sme2.5_00516.1_g00009.1, Sme2.5_00524.1_g00004.1, Sme2.5_00528.1_g00022.1,
Sme2.5_00529.1_g00011.1, Sme2.5_00531.1_g00009.1, Sme2.5_00533.1_g00003.1, Sme2.5_00533.1_g00004.1, Sme2.5_00533.1_g00006.1, Sme2.5_00537.1_g00008.1, Sme2.5_00540.1_g00004.1, Sme2.5_00541.1_g00015.1, Sme2.5_00542.1_g00013.1, Sme2.5_00553.1_g00012.1, Sme2.5_00556.1_g00019.1, Sme2.5_00558.1_g00013.1, Sme2.5_00563.1_g00005.1, Sme2.5_00564.1_g00001.1, Sme2.5_00565.1_g00004.1, Sme2.5_00565.1_g00005.1, Sme2.5_00567.1_g00005.1, Sme2.5_00575.1_g00013.1, Sme2.5_00581.1_g00005.1, Sme2.5_00584.1_g00021.1, Sme2.5_00590.1_g00005.1, Sme2.5_00600.1_g00014.1, Sme2.5_00604.1_g00008.1, Sme2.5_00605.1_g00012.1, Sme2.5_00606.1_g00013.1,
Sme2.5_00610.1_g00007.1, Sme2.5_00619.1_g00008.1, Sme2.5_00619.1_g00010.1, Sme2.5_00620.1_g00005.1, Sme2.5_00620.1_g00009.1, Sme2.5_00621.1_g00006.1, Sme2.5_00621.1_g00022.1, Sme2.5_00622.1_g00001.1, Sme2.5_00631.1_g00003.1, Sme2.5_00642.1_g00005.1, Sme2.5_00643.1_g00006.1, Sme2.5_00645.1_g00004.1, Sme2.5_00646.1_g00009.1, Sme2.5_00651.1_g00012.1, Sme2.5_00653.1_g00002.1, Sme2.5_00653.1_g00003.1, Sme2.5_00654.1_g00008.1, Sme2.5_00654.1_g00013.1, Sme2.5_00656.1_g00004.1, Sme2.5_00658.1_g00017.1, Sme2.5_00662.1_g00014.1, Sme2.5_00664.1_g00004.1, Sme2.5_00664.1_g00012.1, Sme2.5_00667.1_g00001.1, Sme2.5_00673.1_g00004.1,
Sme2.5_00673.1_g00005.1, Sme2.5_00681.1_g00002.1, Sme2.5_00682.1_g00006.1, Sme2.5_00683.1_g00010.1, Sme2.5_00687.1_g00033.1, Sme2.5_00688.1_g00004.1, Sme2.5_00693.1_g00004.1, Sme2.5_00694.1_g00001.1, Sme2.5_00695.1_g00008.1, Sme2.5_00695.1_g00009.1, Sme2.5_00696.1_g00011.1, Sme2.5_00702.1_g00019.1, Sme2.5_00708.1_g00009.1, Sme2.5_00709.1_g00016.1, Sme2.5_00711.1_g00015.1, Sme2.5_00716.1_g00004.1, Sme2.5_00719.1_g00007.1, Sme2.5_00720.1_g00007.1, Sme2.5_00733.1_g00011.1, Sme2.5_00737.1_g00005.1, Sme2.5_00747.1_g00013.1, Sme2.5_00750.1_g00006.1, Sme2.5_00752.1_g00001.1, Sme2.5_00754.1_g00010.1, Sme2.5_00761.1_g00004.1,
Sme2.5_00762.1_g00011.1, Sme2.5_00764.1_g00002.1, Sme2.5_00765.1_g00002.1, Sme2.5_00766.1_g00013.1, Sme2.5_00776.1_g00006.1, Sme2.5_00779.1_g00014.1, Sme2.5_00783.1_g00010.1, Sme2.5_00785.1_g00002.1, Sme2.5_00786.1_g00003.1, Sme2.5_00788.1_g00004.1, Sme2.5_00788.1_g00005.1, Sme2.5_00794.1_g00003.1, Sme2.5_00796.1_g00010.1, Sme2.5_00797.1_g00003.1, Sme2.5_00798.1_g00002.1, Sme2.5_00799.1_g00002.1, Sme2.5_00800.1_g00002.1, Sme2.5_00806.1_g00007.1, Sme2.5_00807.1_g00005.1, Sme2.5_00810.1_g00003.1, Sme2.5_00810.1_g00009.1, Sme2.5_00810.1_g00010.1, Sme2.5_00810.1_g00019.1, Sme2.5_00813.1_g00006.1, Sme2.5_00823.1_g00009.1,
Sme2.5_00824.1_g00006.1, Sme2.5_00840.1_g00005.1, Sme2.5_00843.1_g00008.1, Sme2.5_00848.1_g00006.1, Sme2.5_00853.1_g00004.1, Sme2.5_00857.1_g00001.1, Sme2.5_00857.1_g00004.1, Sme2.5_00857.1_g00019.1, Sme2.5_00861.1_g00001.1, Sme2.5_00866.1_g00006.1, Sme2.5_00866.1_g00008.1, Sme2.5_00866.1_g00011.1, Sme2.5_00866.1_g00018.1, Sme2.5_00869.1_g00001.1, Sme2.5_00876.1_g00015.1, Sme2.5_00877.1_g00006.1, Sme2.5_00884.1_g00010.1, Sme2.5_00890.1_g00008.1, Sme2.5_00891.1_g00009.1, Sme2.5_00902.1_g00002.1, Sme2.5_00903.1_g00001.1, Sme2.5_00907.1_g00005.1, Sme2.5_00913.1_g00001.1, Sme2.5_00913.1_g00003.1, Sme2.5_00914.1_g00019.1,
Sme2.5_00917.1_g00009.1, Sme2.5_00926.1_g00002.1, Sme2.5_00927.1_g00008.1, Sme2.5_00928.1_g00006.1, Sme2.5_00930.1_g00003.1, Sme2.5_00931.1_g00011.1, Sme2.5_00934.1_g00004.1, Sme2.5_00936.1_g00005.1, Sme2.5_00937.1_g00006.1, Sme2.5_00944.1_g00016.1, Sme2.5_00946.1_g00008.1, Sme2.5_00953.1_g00012.1, Sme2.5_00961.1_g00008.1, Sme2.5_00964.1_g00001.1, Sme2.5_00969.1_g00005.1, Sme2.5_00969.1_g00008.1, Sme2.5_00973.1_g00001.1, Sme2.5_00973.1_g00002.1, Sme2.5_00973.1_g00009.1, Sme2.5_00977.1_g00012.1, Sme2.5_00985.1_g00015.1, Sme2.5_00992.1_g00007.1, Sme2.5_00997.1_g00009.1, Sme2.5_01001.1_g00001.1, Sme2.5_01002.1_g00008.1,
Sme2.5_01003.1_g00003.1, Sme2.5_01005.1_g00014.1, Sme2.5_01006.1_g00004.1, Sme2.5_01011.1_g00002.1, Sme2.5_01012.1_g00001.1, Sme2.5_01013.1_g00001.1, Sme2.5_01014.1_g00007.1, Sme2.5_01015.1_g00009.1, Sme2.5_01018.1_g00005.1, Sme2.5_01018.1_g00009.1, Sme2.5_01019.1_g00002.1, Sme2.5_01019.1_g00009.1, Sme2.5_01020.1_g00002.1, Sme2.5_01020.1_g00015.1, Sme2.5_01021.1_g00003.1, Sme2.5_01025.1_g00003.1, Sme2.5_01027.1_g00016.1, Sme2.5_01027.1_g00017.1, Sme2.5_01028.1_g00003.1, Sme2.5_01033.1_g00004.1, Sme2.5_01033.1_g00009.1, Sme2.5_01034.1_g00011.1, Sme2.5_01035.1_g00006.1, Sme2.5_01035.1_g00007.1, Sme2.5_01044.1_g00009.1,
Sme2.5_01056.1_g00004.1, Sme2.5_01057.1_g00005.1, Sme2.5_01064.1_g00009.1, Sme2.5_01068.1_g00004.1, Sme2.5_01091.1_g00010.1, Sme2.5_01095.1_g00008.1, Sme2.5_01095.1_g00009.1, Sme2.5_01096.1_g00005.1, Sme2.5_01098.1_g00011.1, Sme2.5_01098.1_g00013.1, Sme2.5_01102.1_g00002.1, Sme2.5_01105.1_g00002.1, Sme2.5_01105.1_g00003.1, Sme2.5_01105.1_g00009.1, Sme2.5_01109.1_g00013.1, Sme2.5_01113.1_g00006.1, Sme2.5_01115.1_g00010.1, Sme2.5_01117.1_g00004.1, Sme2.5_01121.1_g00003.1, Sme2.5_01124.1_g00006.1, Sme2.5_01125.1_g00010.1, Sme2.5_01130.1_g00010.1, Sme2.5_01139.1_g00003.1, Sme2.5_01143.1_g00009.1, Sme2.5_01146.1_g00011.1,
Sme2.5_01156.1_g00018.1, Sme2.5_01158.1_g00003.1, Sme2.5_01160.1_g00011.1, Sme2.5_01166.1_g00003.1, Sme2.5_01167.1_g00010.1, Sme2.5_01167.1_g00011.1, Sme2.5_01173.1_g00008.1, Sme2.5_01175.1_g00014.1, Sme2.5_01175.1_g00016.1, Sme2.5_01176.1_g00010.1, Sme2.5_01181.1_g00012.1, Sme2.5_01189.1_g00002.1, Sme2.5_01191.1_g00009.1, Sme2.5_01196.1_g00006.1, Sme2.5_01203.1_g00004.1, Sme2.5_01204.1_g00003.1, Sme2.5_01205.1_g00012.1, Sme2.5_01210.1_g00001.1, Sme2.5_01210.1_g00013.1, Sme2.5_01211.1_g00010.1, Sme2.5_01213.1_g00004.1, Sme2.5_01216.1_g00020.1, Sme2.5_01217.1_g00002.1, Sme2.5_01224.1_g00007.1, Sme2.5_01226.1_g00005.1,
Sme2.5_01231.1_g00005.1, Sme2.5_01231.1_g00008.1, Sme2.5_01232.1_g00022.1, Sme2.5_01235.1_g00004.1, Sme2.5_01235.1_g00006.1, Sme2.5_01237.1_g00008.1, Sme2.5_01240.1_g00004.1, Sme2.5_01243.1_g00002.1, Sme2.5_01244.1_g00005.1, Sme2.5_01246.1_g00012.1, Sme2.5_01246.1_g00013.1, Sme2.5_01247.1_g00007.1, Sme2.5_01253.1_g00019.1, Sme2.5_01264.1_g00001.1, Sme2.5_01276.1_g00009.1, Sme2.5_01277.1_g00002.1, Sme2.5_01277.1_g00010.1, Sme2.5_01283.1_g00003.1, Sme2.5_01286.1_g00007.1, Sme2.5_01287.1_g00004.1, Sme2.5_01295.1_g00001.1, Sme2.5_01299.1_g00006.1, Sme2.5_01304.1_g00003.1, Sme2.5_01306.1_g00010.1, Sme2.5_01307.1_g00004.1,
Sme2.5_01307.1_g00005.1, Sme2.5_01307.1_g00006.1, Sme2.5_01308.1_g00008.1, Sme2.5_01310.1_g00005.1, Sme2.5_01316.1_g00003.1, Sme2.5_01316.1_g00004.1, Sme2.5_01318.1_g00009.1, Sme2.5_01326.1_g00011.1, Sme2.5_01350.1_g00008.1, Sme2.5_01350.1_g00010.1, Sme2.5_01350.1_g00011.1, Sme2.5_01352.1_g00009.1, Sme2.5_01357.1_g00002.1, Sme2.5_01366.1_g00006.1, Sme2.5_01371.1_g00006.1, Sme2.5_01382.1_g00004.1, Sme2.5_01385.1_g00001.1, Sme2.5_01386.1_g00005.1, Sme2.5_01389.1_g00001.1, Sme2.5_01389.1_g00004.1, Sme2.5_01393.1_g00004.1, Sme2.5_01395.1_g00002.1, Sme2.5_01401.1_g00009.1, Sme2.5_01404.1_g00003.1, Sme2.5_01411.1_g00008.1,
Sme2.5_01412.1_g00004.1, Sme2.5_01412.1_g00008.1, Sme2.5_01413.1_g00006.1, Sme2.5_01414.1_g00008.1, Sme2.5_01415.1_g00001.1, Sme2.5_01418.1_g00003.1, Sme2.5_01420.1_g00004.1, Sme2.5_01424.1_g00010.1, Sme2.5_01427.1_g00001.1, Sme2.5_01427.1_g00003.1, Sme2.5_01433.1_g00008.1, Sme2.5_01433.1_g00009.1, Sme2.5_01438.1_g00011.1, Sme2.5_01439.1_g00005.1, Sme2.5_01440.1_g00003.1, Sme2.5_01454.1_g00004.1, Sme2.5_01456.1_g00005.1, Sme2.5_01458.1_g00007.1, Sme2.5_01459.1_g00009.1, Sme2.5_01461.1_g00003.1, Sme2.5_01471.1_g00008.1, Sme2.5_01476.1_g00005.1, Sme2.5_01486.1_g00002.1, Sme2.5_01487.1_g00004.1, Sme2.5_01492.1_g00006.1,
Sme2.5_01498.1_g00003.1, Sme2.5_01500.1_g00007.1, Sme2.5_01501.1_g00010.1, Sme2.5_01502.1_g00004.1, Sme2.5_01503.1_g00002.1, Sme2.5_01503.1_g00009.1, Sme2.5_01505.1_g00001.1, Sme2.5_01513.1_g00005.1, Sme2.5_01520.1_g00004.1, Sme2.5_01530.1_g00007.1, Sme2.5_01530.1_g00008.1, Sme2.5_01530.1_g00012.1, Sme2.5_01535.1_g00012.1, Sme2.5_01538.1_g00002.1, Sme2.5_01542.1_g00005.1, Sme2.5_01542.1_g00006.1, Sme2.5_01545.1_g00016.1, Sme2.5_01547.1_g00003.1, Sme2.5_01547.1_g00012.1, Sme2.5_01547.1_g00013.1, Sme2.5_01561.1_g00005.1, Sme2.5_01563.1_g00003.1, Sme2.5_01570.1_g00001.1, Sme2.5_01570.1_g00005.1, Sme2.5_01570.1_g00006.1,
Sme2.5_01573.1_g00006.1, Sme2.5_01573.1_g00007.1, Sme2.5_01574.1_g00007.1, Sme2.5_01574.1_g00011.1, Sme2.5_01574.1_g00013.1, Sme2.5_01576.1_g00001.1, Sme2.5_01580.1_g00009.1, Sme2.5_01581.1_g00002.1, Sme2.5_01586.1_g00008.1, Sme2.5_01592.1_g00008.1, Sme2.5_01594.1_g00009.1, Sme2.5_01597.1_g00011.1, Sme2.5_01599.1_g00008.1, Sme2.5_01602.1_g00003.1, Sme2.5_01603.1_g00010.1, Sme2.5_01616.1_g00002.1, Sme2.5_01618.1_g00014.1, Sme2.5_01637.1_g00006.1, Sme2.5_01640.1_g00007.1, Sme2.5_01648.1_g00006.1, Sme2.5_01651.1_g00006.1, Sme2.5_01660.1_g00014.1, Sme2.5_01665.1_g00006.1, Sme2.5_01667.1_g00002.1, Sme2.5_01667.1_g00003.1,
Sme2.5_01667.1_g00005.1, Sme2.5_01667.1_g00009.1, Sme2.5_01669.1_g00001.1, Sme2.5_01671.1_g00004.1, Sme2.5_01674.1_g00006.1, Sme2.5_01678.1_g00004.1, Sme2.5_01686.1_g00001.1, Sme2.5_01692.1_g00006.1, Sme2.5_01696.1_g00002.1, Sme2.5_01696.1_g00008.1, Sme2.5_01702.1_g00002.1, Sme2.5_01703.1_g00003.1, Sme2.5_01703.1_g00006.1, Sme2.5_01703.1_g00011.1, Sme2.5_01705.1_g00010.1, Sme2.5_01706.1_g00005.1, Sme2.5_01707.1_g00009.1, Sme2.5_01707.1_g00010.1, Sme2.5_01713.1_g00005.1, Sme2.5_01722.1_g00008.1, Sme2.5_01724.1_g00003.1, Sme2.5_01724.1_g00005.1, Sme2.5_01729.1_g00009.1, Sme2.5_01733.1_g00007.1, Sme2.5_01736.1_g00004.1,
Sme2.5_01736.1_g00005.1, Sme2.5_01737.1_g00010.1, Sme2.5_01742.1_g00007.1, Sme2.5_01742.1_g00008.1, Sme2.5_01747.1_g00006.1, Sme2.5_01749.1_g00005.1, Sme2.5_01750.1_g00006.1, Sme2.5_01761.1_g00004.1, Sme2.5_01767.1_g00010.1, Sme2.5_01776.1_g00003.1, Sme2.5_01778.1_g00004.1, Sme2.5_01787.1_g00004.1, Sme2.5_01787.1_g00005.1, Sme2.5_01789.1_g00003.1, Sme2.5_01789.1_g00004.1, Sme2.5_01793.1_g00002.1, Sme2.5_01798.1_g00001.1, Sme2.5_01806.1_g00001.1, Sme2.5_01812.1_g00008.1, Sme2.5_01814.1_g00007.1, Sme2.5_01818.1_g00002.1, Sme2.5_01820.1_g00005.1, Sme2.5_01820.1_g00007.1, Sme2.5_01820.1_g00008.1, Sme2.5_01826.1_g00002.1,
Sme2.5_01826.1_g00003.1, Sme2.5_01830.1_g00007.1, Sme2.5_01833.1_g00002.1, Sme2.5_01834.1_g00004.1, Sme2.5_01838.1_g00006.1, Sme2.5_01839.1_g00001.1, Sme2.5_01843.1_g00007.1, Sme2.5_01848.1_g00006.1, Sme2.5_01848.1_g00008.1, Sme2.5_01852.1_g00007.1, Sme2.5_01859.1_g00003.1, Sme2.5_01867.1_g00011.1, Sme2.5_01871.1_g00006.1, Sme2.5_01875.1_g00003.1, Sme2.5_01882.1_g00002.1, Sme2.5_01888.1_g00002.1, Sme2.5_01888.1_g00005.1, Sme2.5_01894.1_g00001.1, Sme2.5_01895.1_g00003.1, Sme2.5_01901.1_g00006.1, Sme2.5_01902.1_g00004.1, Sme2.5_01905.1_g00003.1, Sme2.5_01910.1_g00009.1, Sme2.5_01912.1_g00004.1, Sme2.5_01914.1_g00006.1,
Sme2.5_01927.1_g00009.1, Sme2.5_01932.1_g00004.1, Sme2.5_01934.1_g00005.1, Sme2.5_01943.1_g00009.1, Sme2.5_01944.1_g00007.1, Sme2.5_01946.1_g00005.1, Sme2.5_01951.1_g00002.1, Sme2.5_01962.1_g00005.1, Sme2.5_01965.1_g00006.1, Sme2.5_01973.1_g00002.1, Sme2.5_01973.1_g00003.1, Sme2.5_01974.1_g00008.1, Sme2.5_01984.1_g00005.1, Sme2.5_01984.1_g00006.1, Sme2.5_01991.1_g00005.1, Sme2.5_01992.1_g00009.1, Sme2.5_01993.1_g00007.1, Sme2.5_01999.1_g00001.1, Sme2.5_01999.1_g00003.1, Sme2.5_02012.1_g00011.1, Sme2.5_02014.1_g00007.1, Sme2.5_02016.1_g00001.1, Sme2.5_02022.1_g00006.1, Sme2.5_02031.1_g00003.1, Sme2.5_02036.1_g00005.1,
Sme2.5_02040.1_g00002.1, Sme2.5_02040.1_g00003.1, Sme2.5_02040.1_g00013.1, Sme2.5_02042.1_g00008.1, Sme2.5_02047.1_g00004.1, Sme2.5_02055.1_g00008.1, Sme2.5_02057.1_g00007.1, Sme2.5_02068.1_g00005.1, Sme2.5_02072.1_g00009.1, Sme2.5_02075.1_g00001.1, Sme2.5_02076.1_g00003.1, Sme2.5_02076.1_g00005.1, Sme2.5_02085.1_g00009.1, Sme2.5_02086.1_g00002.1, Sme2.5_02106.1_g00002.1, Sme2.5_02106.1_g00004.1, Sme2.5_02118.1_g00003.1, Sme2.5_02118.1_g00004.1, Sme2.5_02118.1_g00010.1, Sme2.5_02123.1_g00007.1, Sme2.5_02125.1_g00002.1, Sme2.5_02135.1_g00003.1, Sme2.5_02135.1_g00010.1, Sme2.5_02135.1_g00011.1, Sme2.5_02137.1_g00001.1,
Sme2.5_02150.1_g00004.1, Sme2.5_02152.1_g00003.1, Sme2.5_02153.1_g00002.1, Sme2.5_02162.1_g00003.1, Sme2.5_02169.1_g00005.1, Sme2.5_02171.1_g00002.1, Sme2.5_02178.1_g00009.1, Sme2.5_02185.1_g00001.1, Sme2.5_02185.1_g00005.1, Sme2.5_02185.1_g00006.1, Sme2.5_02187.1_g00002.1, Sme2.5_02187.1_g00004.1, Sme2.5_02188.1_g00007.1, Sme2.5_02190.1_g00004.1, Sme2.5_02191.1_g00001.1, Sme2.5_02207.1_g00005.1, Sme2.5_02207.1_g00010.1, Sme2.5_02216.1_g00007.1, Sme2.5_02219.1_g00002.1, Sme2.5_02236.1_g00008.1, Sme2.5_02239.1_g00003.1, Sme2.5_02251.1_g00004.1, Sme2.5_02254.1_g00007.1, Sme2.5_02278.1_g00003.1, Sme2.5_02281.1_g00003.1,
Sme2.5_02284.1_g00017.1, Sme2.5_02285.1_g00009.1, Sme2.5_02294.1_g00006.1, Sme2.5_02312.1_g00007.1, Sme2.5_02328.1_g00001.1, Sme2.5_02331.1_g00001.1, Sme2.5_02343.1_g00001.1, Sme2.5_02343.1_g00007.1, Sme2.5_02347.1_g00002.1, Sme2.5_02347.1_g00006.1, Sme2.5_02355.1_g00009.1, Sme2.5_02366.1_g00003.1, Sme2.5_02379.1_g00010.1, Sme2.5_02381.1_g00003.1, Sme2.5_02392.1_g00001.1, Sme2.5_02408.1_g00009.1, Sme2.5_02417.1_g00003.1, Sme2.5_02428.1_g00004.1, Sme2.5_02438.1_g00005.1, Sme2.5_02440.1_g00002.1, Sme2.5_02446.1_g00004.1, Sme2.5_02446.1_g00011.1, Sme2.5_02463.1_g00006.1, Sme2.5_02466.1_g00003.1, Sme2.5_02466.1_g00004.1,
Sme2.5_02475.1_g00004.1, Sme2.5_02478.1_g00001.1, Sme2.5_02481.1_g00007.1, Sme2.5_02482.1_g00002.1, Sme2.5_02482.1_g00005.1, Sme2.5_02482.1_g00008.1, Sme2.5_02484.1_g00006.1, Sme2.5_02488.1_g00002.1, Sme2.5_02488.1_g00005.1, Sme2.5_02509.1_g00007.1, Sme2.5_02513.1_g00002.1, Sme2.5_02517.1_g00003.1, Sme2.5_02520.1_g00004.1, Sme2.5_02521.1_g00006.1, Sme2.5_02537.1_g00007.1, Sme2.5_02537.1_g00009.1, Sme2.5_02559.1_g00004.1, Sme2.5_02568.1_g00007.1, Sme2.5_02582.1_g00008.1, Sme2.5_02590.1_g00011.1, Sme2.5_02594.1_g00006.1, Sme2.5_02601.1_g00002.1, Sme2.5_02604.1_g00004.1, Sme2.5_02621.1_g00007.1, Sme2.5_02621.1_g00008.1,
Sme2.5_02622.1_g00008.1, Sme2.5_02631.1_g00003.1, Sme2.5_02643.1_g00001.1, Sme2.5_02644.1_g00004.1, Sme2.5_02648.1_g00001.1, Sme2.5_02652.1_g00002.1, Sme2.5_02664.1_g00005.1, Sme2.5_02671.1_g00008.1, Sme2.5_02671.1_g00009.1, Sme2.5_02676.1_g00010.1, Sme2.5_02677.1_g00002.1, Sme2.5_02682.1_g00004.1, Sme2.5_02688.1_g00002.1, Sme2.5_02694.1_g00008.1, Sme2.5_02703.1_g00001.1, Sme2.5_02703.1_g00002.1, Sme2.5_02708.1_g00009.1, Sme2.5_02709.1_g00006.1, Sme2.5_02709.1_g00013.1, Sme2.5_02721.1_g00004.1, Sme2.5_02728.1_g00003.1, Sme2.5_02730.1_g00001.1, Sme2.5_02730.1_g00016.1, Sme2.5_02739.1_g00005.1, Sme2.5_02744.1_g00002.1,
Sme2.5_02752.1_g00005.1, Sme2.5_02754.1_g00011.1, Sme2.5_02765.1_g00002.1, Sme2.5_02767.1_g00001.1, Sme2.5_02768.1_g00003.1, Sme2.5_02769.1_g00001.1, Sme2.5_02774.1_g00010.1, Sme2.5_02775.1_g00002.1, Sme2.5_02775.1_g00003.1, Sme2.5_02775.1_g00004.1, Sme2.5_02778.1_g00007.1, Sme2.5_02781.1_g00004.1, Sme2.5_02783.1_g00006.1, Sme2.5_02790.1_g00002.1, Sme2.5_02798.1_g00005.1, Sme2.5_02800.1_g00002.1, Sme2.5_02802.1_g00003.1, Sme2.5_02811.1_g00012.1, Sme2.5_02817.1_g00004.1, Sme2.5_02822.1_g00004.1, Sme2.5_02822.1_g00005.1, Sme2.5_02825.1_g00008.1, Sme2.5_02830.1_g00002.1, Sme2.5_02831.1_g00003.1, Sme2.5_02839.1_g00006.1,
Sme2.5_02850.1_g00002.1, Sme2.5_02850.1_g00006.1, Sme2.5_02852.1_g00002.1, Sme2.5_02857.1_g00009.1, Sme2.5_02858.1_g00006.1, Sme2.5_02863.1_g00005.1, Sme2.5_02873.1_g00001.1, Sme2.5_02880.1_g00005.1, Sme2.5_02880.1_g00006.1, Sme2.5_02882.1_g00002.1, Sme2.5_02890.1_g00002.1, Sme2.5_02890.1_g00003.1, Sme2.5_02891.1_g00003.1, Sme2.5_02899.1_g00004.1, Sme2.5_02926.1_g00003.1, Sme2.5_02928.1_g00004.1, Sme2.5_02929.1_g00003.1, Sme2.5_02933.1_g00003.1, Sme2.5_02945.1_g00005.1, Sme2.5_02945.1_g00006.1, Sme2.5_02951.1_g00008.1, Sme2.5_02953.1_g00003.1, Sme2.5_02959.1_g00005.1, Sme2.5_02962.1_g00004.1, Sme2.5_02966.1_g00006.1,
Sme2.5_02968.1_g00006.1, Sme2.5_02969.1_g00004.1, Sme2.5_02969.1_g00005.1, Sme2.5_02976.1_g00004.1, Sme2.5_02980.1_g00008.1, Sme2.5_02982.1_g00003.1, Sme2.5_02991.1_g00002.1, Sme2.5_02991.1_g00013.1, Sme2.5_03002.1_g00007.1, Sme2.5_03002.1_g00008.1, Sme2.5_03017.1_g00003.1, Sme2.5_03038.1_g00004.1, Sme2.5_03041.1_g00005.1, Sme2.5_03058.1_g00005.1, Sme2.5_03073.1_g00007.1, Sme2.5_03088.1_g00003.1, Sme2.5_03089.1_g00008.1, Sme2.5_03090.1_g00004.1, Sme2.5_03094.1_g00007.1, Sme2.5_03113.1_g00003.1, Sme2.5_03115.1_g00001.1, Sme2.5_03122.1_g00008.1, Sme2.5_03124.1_g00002.1, Sme2.5_03156.1_g00004.1, Sme2.5_03159.1_g00001.1,
Sme2.5_03181.1_g00001.1, Sme2.5_03181.1_g00002.1, Sme2.5_03189.1_g00005.1, Sme2.5_03214.1_g00001.1, Sme2.5_03214.1_g00008.1, Sme2.5_03214.1_g00009.1, Sme2.5_03223.1_g00004.1, Sme2.5_03224.1_g00008.1, Sme2.5_03228.1_g00002.1, Sme2.5_03228.1_g00003.1, Sme2.5_03230.1_g00007.1, Sme2.5_03233.1_g00001.1, Sme2.5_03240.1_g00006.1, Sme2.5_03244.1_g00007.1, Sme2.5_03245.1_g00001.1, Sme2.5_03245.1_g00003.1, Sme2.5_03260.1_g00005.1, Sme2.5_03262.1_g00004.1, Sme2.5_03266.1_g00005.1, Sme2.5_03270.1_g00005.1, Sme2.5_03274.1_g00001.1, Sme2.5_03290.1_g00004.1, Sme2.5_03293.1_g00008.1, Sme2.5_03298.1_g00003.1, Sme2.5_03311.1_g00006.1,
Sme2.5_03311.1_g00012.1, Sme2.5_03311.1_g00013.1, Sme2.5_03312.1_g00004.1, Sme2.5_03332.1_g00009.1, Sme2.5_03372.1_g00004.1, Sme2.5_03372.1_g00005.1, Sme2.5_03375.1_g00004.1, Sme2.5_03381.1_g00004.1, Sme2.5_03383.1_g00008.1, Sme2.5_03386.1_g00002.1, Sme2.5_03402.1_g00006.1, Sme2.5_03407.1_g00001.1, Sme2.5_03409.1_g00002.1, Sme2.5_03416.1_g00004.1, Sme2.5_03419.1_g00006.1, Sme2.5_03425.1_g00001.1, Sme2.5_03438.1_g00004.1, Sme2.5_03439.1_g00003.1, Sme2.5_03441.1_g00006.1, Sme2.5_03443.1_g00005.1, Sme2.5_03449.1_g00008.1, Sme2.5_03465.1_g00008.1, Sme2.5_03469.1_g00004.1, Sme2.5_03471.1_g00002.1, Sme2.5_03476.1_g00003.1
